L-methionine biosynthesis via de novo pathway in Upupa epops

Class: Amino-acid biosynthesis. Proteins placed by automatic annotation (unreviewed entries).

Sub-pathway: L-methionine from L-homocysteine (MetH route)
Step 1 of 1: methionine synthase (EC 2.1.1.13). Genes: Mtr_1 (UPUEPO_R12803, A0A7K6B1Q4)
  (6S)-5-methyl-5,6,7,8-tetrahydrofolate + L-homocysteine = (6S)-5,6,7,8-tetrahydrofolate + L-methionine [RHEA:11172]

Not placed at a step:
Other members. Genes: Bhmt (UPUEPO_R09734, A0A7K6AV11)
